EMBL GEMs Lactobacillus bombicola R 53102: Nucleotide Metabolism
Organism: Lactobacillus bombicola R 53102
3 reactions and 3 genes.
The model file names no subsystems; reactions are grouped by the subsystem or pathway that their identifiers have in BiGG, VMH, KEGG or MetaCyc, so a group may be only a fragment of its pathway.

reaction | equation | compartment | EC | gene rule | PMID
Adenylate kinase (Inorganic triphosphate) | AMP + Inorganic triphosphate ⇌ ADP + Diphosphate | cytosol | 2.7.4.3 | WP_090092291.1 | -
CMP deaminase | CMP + H+ + H2O → Ammonium + UMP | cytosol | 3.5.4.12 | WP_090092455.1 | -
CTP synthase  NH3 | ATP + Ammonium + UTP → ADP + CTP + 2 H+ + Phosphate | cytosol | 6.3.4.2 | WP_090092424.1 | -